phaeogem Laminaria digitata MALE: lipid IVA biosynthesis (2,3-diamino-2,3-dideoxy-D-glucopyranose-containing)
Organism: Laminaria digitata
5 reactions and 15 genes.

reaction | equation | compartment | EC | gene rule | PMID
RXN2B4Q-49 | UDP-2-acetamido-2,3-dideoxy-3-{[(3R)-3-hydroxyhexadecanoyl]amino}-α-D-glucopyranose + H2O -> UDP-3-N-[(3R)-3-hydroxyhexanoyl]-α-3-amino-3-deoxy-D-glucosamine + acetate | cytosol | - | (L_digitata_M_contig64919_1_1 and L_digitata_M_contig51013_2_1) or (L_digitata_M_contig143688_1_1) or (L_digitata_M_contig16903_3_1) or (L_digitata_M_contig149029_1_1) | -
RXN2B4Q-50 | a (3R)-3-hydroxydodecanoyl-[acp] + UDP-3-N-[(3R)-3-hydroxyhexanoyl]-α-3-amino-3-deoxy-D-glucosamine -> a soluble [acyl-carrier protein] + UDP-2-N-[(3R)-3-hydroxydodecanoyl]-3-N-[(3R)-3-hydroxyhexanoyl]-α-3-amino-3-deoxy-D-glucosamine + H+ | cytosol | - | L_digitata_M_contig107515_2_1 and L_digitata_M_contig103909_1_1 and L_digitata_M_contig91442_2_1 | -
RXN2B4Q-51 | UDP-2-N-[(3R)-3-hydroxydodecanoyl]-3-N-[(3R)-3-hydroxyhexanoyl]-α-3-amino-3-deoxy-D-glucosamine + H2O -> UMP + lipid X (Brucella) + 2 H+ | cytosol | - | (L_digitata_M_contig134781_1_1) or (L_digitata_M_contig148438_1_1) | -
RXN2B4Q-52 | lipid X (Brucella) + UDP-2-N-[(3R)-3-hydroxydodecanoyl]-3-N-[(3R)-3-hydroxyhexanoyl]-α-3-amino-3-deoxy-D-glucosamine -> dephospho-lipid IVA (Brucella) + UDP + H+ | cytosol | - | (L_digitata_M_contig99541_2_1) or (L_digitata_M_contig135262_2_1) or (L_digitata_M_contig103751_1_1) | -
RXN2B4Q-53 | dephospho-lipid IVA (Brucella) + ATP -> lipid IVA (Brucella) + ADP + H+ | cytosol | - | (L_digitata_M_contig18678_1_1) or (L_digitata_M_contig93502_1_1) | -